Target: Igkv5-39
Organism: Mus musculus (translated from human by orthology)
Evidence: text mining, prediction, high-throughput screens or automatic expansion of pathway diagrams; not curated as such by hand
Identifier: A0A0G2JDV4

Text-mined or predicted regulation:
- Nfe2l2 (Nuclear factor erythroid 2-related factor 2) induces transcription of Igkv5-39 [ExTRI; PMID 16243960]
- Transcription factors without a cited paper, each regulates transcription of Igkv5-39: Ctcf [PAZAR, DoRothEA confidence D]